One subsystem of AGORA2 Alistipes onderdonkii ERR1022461, a genome-scale metabolic model of Alistipes onderdonkii ERR1022461, version 2.01: 94 reactions and 96 genes.

1. Demand for ATP, Cytosolic
   ATP + H2O -> ADP + H+ + phosphate  (cytosol)

2. DNA replication
   -> DNA replication  (cytosol)
   Genes: ERR1022461.contigs.RAST.CDS.495 and unknown gene and ERR1022461.contigs.RAST.CDS.1203 and ERR1022461.contigs.RAST.CDS.1219 and ERR1022461.contigs.RAST.CDS.991 and ERR1022461.contigs.RAST.CDS.1864 and ERR1022461.contigs.RAST.CDS.822 and ERR1022461.contigs.RAST.CDS.513 and ERR1022461.contigs.RAST.CDS.1467 and ERR1022461.contigs.RAST.CDS.512 and ERR1022461.contigs.RAST.CDS.505 and ERR1022461.contigs.RAST.CDS.761 and ERR1022461.contigs.RAST.CDS.1296 and ERR1022461.contigs.RAST.CDS.2465 and ERR1022461.contigs.RAST.CDS.1573 and unknown genes and ERR1022461.contigs.RAST.CDS.834 and unknown gene and (ERR1022461.contigs.RAST.CDS.2691 or ERR1022461.contigs.RAST.CDS.2428) and unknown gene

3. Protein biosynthesis
   -> Protein biosynthesis  (cytosol)
   Genes: ERR1022461.contigs.RAST.CDS.2780 and ERR1022461.contigs.RAST.CDS.1828 and ERR1022461.contigs.RAST.CDS.2036 and ERR1022461.contigs.RAST.CDS.1134 and unknown genes and ERR1022461.contigs.RAST.CDS.675 and ERR1022461.contigs.RAST.CDS.445 and ERR1022461.contigs.RAST.CDS.1139 and ERR1022461.contigs.RAST.CDS.841 and ERR1022461.contigs.RAST.CDS.1146 and ERR1022461.contigs.RAST.CDS.256 and ERR1022461.contigs.RAST.CDS.2779 and ERR1022461.contigs.RAST.CDS.1161 and ERR1022461.contigs.RAST.CDS.1138 and ERR1022461.contigs.RAST.CDS.1132 and ERR1022461.contigs.RAST.CDS.2778 and unknown gene and ERR1022461.contigs.RAST.CDS.667 and ERR1022461.contigs.RAST.CDS.1157 and ERR1022461.contigs.RAST.CDS.1148 and ERR1022461.contigs.RAST.CDS.1163 and ERR1022461.contigs.RAST.CDS.1407 and ERR1022461.contigs.RAST.CDS.1158 and ERR1022461.contigs.RAST.CDS.1823 and ERR1022461.contigs.RAST.CDS.2505 and ERR1022461.contigs.RAST.CDS.1415 and ERR1022461.contigs.RAST.CDS.2580 and ERR1022461.contigs.RAST.CDS.1143 and ERR1022461.contigs.RAST.CDS.1141 and ERR1022461.contigs.RAST.CDS.1131 and ERR1022461.contigs.RAST.CDS.2078 and ERR1022461.contigs.RAST.CDS.1150 and ERR1022461.contigs.RAST.CDS.1829 and ERR1022461.contigs.RAST.CDS.2491 and ERR1022461.contigs.RAST.CDS.255 and ERR1022461.contigs.RAST.CDS.1144 and ERR1022461.contigs.RAST.CDS.447 and ERR1022461.contigs.RAST.CDS.2808 and ERR1022461.contigs.RAST.CDS.1156 and ERR1022461.contigs.RAST.CDS.1160 and ERR1022461.contigs.RAST.CDS.1850 and ERR1022461.contigs.RAST.CDS.1153 and ERR1022461.contigs.RAST.CDS.945 and ERR1022461.contigs.RAST.CDS.1155 and ERR1022461.contigs.RAST.CDS.863 and ERR1022461.contigs.RAST.CDS.1827 and ERR1022461.contigs.RAST.CDS.1140 and ERR1022461.contigs.RAST.CDS.2339 and unknown gene and ERR1022461.contigs.RAST.CDS.180 and unknown gene and ERR1022461.contigs.RAST.CDS.313 and ERR1022461.contigs.RAST.CDS.2807 and ERR1022461.contigs.RAST.CDS.341 and unknown gene and ERR1022461.contigs.RAST.CDS.1145 and ERR1022461.contigs.RAST.CDS.2500 and ERR1022461.contigs.RAST.CDS.1147 and ERR1022461.contigs.RAST.CDS.2512 and ERR1022461.contigs.RAST.CDS.1129 and ERR1022461.contigs.RAST.CDS.1016 and ERR1022461.contigs.RAST.CDS.446 and ERR1022461.contigs.RAST.CDS.1152 and ERR1022461.contigs.RAST.CDS.2791 and ERR1022461.contigs.RAST.CDS.1151 and ERR1022461.contigs.RAST.CDS.1572 and ERR1022461.contigs.RAST.CDS.1133 and ERR1022461.contigs.RAST.CDS.683 and ERR1022461.contigs.RAST.CDS.1142 and ERR1022461.contigs.RAST.CDS.312 and ERR1022461.contigs.RAST.CDS.1154 and ERR1022461.contigs.RAST.CDS.1126 and ERR1022461.contigs.RAST.CDS.1865 and ERR1022461.contigs.RAST.CDS.1192 and ERR1022461.contigs.RAST.CDS.1646 and ERR1022461.contigs.RAST.CDS.1149

4. RNA transcription
   -> RNA transcription  (cytosol)
   Genes: ERR1022461.contigs.RAST.CDS.1234 and unknown gene and ERR1022461.contigs.RAST.CDS.358 and ERR1022461.contigs.RAST.CDS.1130 and ERR1022461.contigs.RAST.CDS.2776 and unknown gene and ERR1022461.contigs.RAST.CDS.700 and ERR1022461.contigs.RAST.CDS.2777 and unknown genes and ERR1022461.contigs.RAST.CDS.37 and ERR1022461.contigs.RAST.CDS.2852

Boundary reactions, cytosol, leaves the system: 5-deoxyribose.

Boundary reactions, extracellular space, both ways: meso-2,6-Diaminoheptanedioate; 2-Oxobutanoate; 4-Aminobutanoate; Acetate; N-acetyl-D-glucosamine; Adenosine; Adenosylcobalamin; 2-Oxoglutarate; L-arabinose; Arabinotriose; Arbutin; L-arginine; calcium(2+); Cob(I)alamin; Cob(II)alamin; Cadmium; Citrate; Chloride; Carbon dioxide; Co2+; chromate; Cu2+; L-cysteine; Cytidine; 2-deoxyadenosine; Deoxycytidine; Deoxyguanosine; Deoxyinosine; Deoxyuridine; Fe2+; Fe3+; Folate; Formate; D-Fructose; Fumarate; galactitol; D-Galacturonate; D-Glucosamine; D-glucose; D-glucuronate; L-glutamate; Glycerol; Glycerol 3-phosphate; Guanosine; Oxidized glutathione; proton; Water; Indole; Inosine; potassium; D-lactate; L-leucine; Maltose; D-Mannose; mannotriose (beta-1,4); magnesium; Mn2+; D-Mannitol; Menaquinone 7; Sodium; Nicotinate; Ammonium; O2; octadecanoate (n-C18:0); Protoheme; hydrogenphosphate; Diphosphate; Putrescine; Raffinose; Riboflavin; L-Rhamnose; Salicin; D-glucitol; L-serine; Siroheme; sulfate; Spermidine; Stachyose; Succinate; Sucrose; Thiamin; Thymidine; Trehalose; L-tryptophan; tetradecanoate (n-C14:0); Uridine; aldehydo-D-xylose; Zinc.

Boundary reactions, cytosol, both ways: Produced biomass.

Subsystem: Exchange/demand reaction